Glutamine biosynthesis I

Organism: Prunus avium
Source: Plant Reactome R-PAV-1119293; GO: L-glutamine biosynthetic process (GO:1901704)

Inferred computationally, by protein orthology, from the curated rice pathway; names of forms and residue numbers follow that pathway's proteins.

Part of: Amino acid biosynthesis

Steps (the source gives no order):

(1) Formation of L-Gln from L-Glu in cytosol
NH3 + ATP + L-Glu → ADP + L-Gln + Pi
Compartment: cytosol
Catalyst: glutamate-ammonia ligase, glutamine synthetase activity (EC 6.3.1.2)
Where:
  L-Glu = L-glutamate(1-)
  L-Gln = L-glutamine zwitterion
  glutamate-ammonia ligase = any of Pav_sc0002055.1_g340.1.mk, Homologues of glutamate-ammonia ligase
  Homologues of glutamate-ammonia ligase = any of LOC110754635, Pav_sc0000103.1_g940.1.mk, Pav_sc0001073.1_g310.1.mk
Leads on, in another pathway, to: L-glutamine+2-oxaloglutarate+ 2 reduced ferredoxins->2 L-glutamate+2 oxidized ferredoxins (in Glutamate biosynthesis V); glutamate synthesis (NADH dependent) plastidic (in Glutamate biosynthesis IV)

(2) Formation of L-Gln from L-Glu in plastid
ATP + L-Glu + NH3 → ADP + L-Gln + Pi
Compartment: plastid stroma
Catalyst: GS2, glutamine synthetase activity (EC 6.3.1.2)
Leads on, in another pathway, to: Conversion of L-Gln to L-Glu catalyzed by NADH-GOGAT (in Ammonia assimilation cycle); Conversion of L-Gln to L-Glu catalyzed by Fd-GOGAT (in Ammonia assimilation cycle)

Members (5): GS2, LOC110754635, Pav_sc0000103.1_g940.1.mk, Pav_sc0001073.1_g310.1.mk, Pav_sc0002055.1_g340.1.mk